EMBL GEMs Alcanivorax pacificus W11 5: Glycine, serine, alanine, and threonine metabolism
Organism: Alcanivorax pacificus W11 5
4 reactions and 3 genes.
The model file names no subsystems; reactions are grouped by the subsystem or pathway that their identifiers have in BiGG, VMH, KEGG or MetaCyc, so a group may be only a fragment of its pathway.

1. Glycine C acetyltransferase  irreversible (GLYATi), EC 2.3.1.37
   L-2-Amino-3-oxobutanoate + Coenzyme A → Acetyl-CoA + Glycine  (cytosol)
   Genes: WP_008733540.1

2. HSDx, EC 1.1.1.3
   L-Homoserine + Nicotinamide adenine dinucleotide ⇌ L-Aspartate 4-semialdehyde + H+ + Nicotinamide adenine dinucleotide - reduced  (cytosol)
   Genes: WP_008738410.1

3. L-allo-Threonine Aldolase (THRA2i), EC 4.1.2.5
   L-Allo-threonine → Acetaldehyde + Glycine  (cytosol)
   Genes: WP_008733452.1

4. Threonine aldolase (THRAi), EC 4.1.2.5
   L-Threonine → Acetaldehyde + Glycine  (cytosol)
   Genes: WP_008733452.1

Genes: WP_008733540.1, WP_008738410.1, WP_008733452.1